EMBL GEMs Cephaloticoccus capnophilus CV41: Murein Recycling
Organism: Cephaloticoccus capnophilus CV41
8 reactions and 12 genes.
The model file names no subsystems; reactions are grouped by the subsystem or pathway that their identifiers have in BiGG, VMH, KEGG or MetaCyc, so a group may be only a fragment of its pathway.

- ATP [cytosol] + H2O [cytosol] + L-alanine-D-glutamate-meso-2,6-diaminoheptanedioate-D-alanine [periplasm] → L-alanine-D-glutamate-meso-2,6-diaminoheptanedioate-D-alanine [cytosol] + ADP [cytosol] + H+ [cytosol] + Phosphate [cytosol]. Tetrapeptide (LalaDgluMdapDala) transport via ABC system (periplasm), encoded by (WP_068710743.1 and WP_068710744.1 and WP_068711088.1 and WP_068713091.1 and WP_082782570.1) or (WP_068710743.1 and WP_068710744.1 and WP_068711088.1 and WP_082782570.1 and WP_082782571.1).
- L-alanine-D-glutamate-meso-2,6-diaminoheptanedioate-D-alanine + ATP + UDP-N-acetylmuramate → ADP + H+ + Phosphate + UDP-N-acetylmuramoyl-L-alanyl-D-gamma-glutamyl-meso-2,6-diaminopimelate-D-alanine in the cytosol. UDP-N-acetylmuramate:L-alanyl-gamma-D-glutamyl-meso-diaminopimelate-D-alanine ligase, encoded by WP_068712961.1.
- H2O + UDP-N-acetylmuramoyl-L-alanyl-D-gamma-glutamyl-meso-2,6-diaminopimelate-D-alanine → D-Alanine + UDP-N-acetylmuramoyl-L-alanyl-D-gamma-glutamyl-meso-2,6-diaminopimelate in the cytosol. UDP-N-acetylmuramoyl-L-alanyl-D-gamma-glutamyl-meso-2,6-diaminopimelate-D-alanine L,D-carboxypeptidase, no gene assigned.
- H2O + Two disacharide linked murein units, tripeptide crosslinked tripeptide (A2pm->A2pm) (middle of chain) → Two linked disacharide tripeptide murein units (uncrosslinked, middle of chain) in the periplasm. Murein L,D-endopeptidase (murein3px3p) (periplasm), encoded by WP_068710789.1 or WP_068711012.1 or WP_068711642.1 or WP_082782524.1.
- Two linked disacharide tripeptide murein units (uncrosslinked, middle of chain) → 2 N-Acetyl-D-glucosamine(anhydrous)N-Acetylmuramyl-tripeptide in the periplasm. Murein lytic transglycosylase (murein3p3p) (periplasm), encoded by WP_068712090.1.
- N-Acetyl-D-glucosamine(anhydrous)N-Acetylmuramyl-tripeptide + H2O → L-alanine-D-glutamate-meso-2,6-diaminoheptanedioate + N-Acetyl-D-glucosamine(anhydrous)N-Acetylmuramic acid in the periplasm. N-Acetyl-D-glucosamine(anhydrous)N-Acetylmuramyl-tripeptide amidase (periplasm), no gene assigned.
- ATP [cytosol] + H2O [cytosol] + L-alanine-D-glutamate-meso-2,6-diaminoheptanedioate [periplasm] → L-alanine-D-glutamate-meso-2,6-diaminoheptanedioate [cytosol] + ADP [cytosol] + H+ [cytosol] + Phosphate [cytosol]. Tripeptide (LalaDgluMdap) transport via ABC system (periplasm), encoded by WP_068710743.1 and WP_068710744.1 and WP_068711088.1 and WP_082782570.1 and WP_082782571.1.
- L-alanine-D-glutamate-meso-2,6-diaminoheptanedioate + ATP + UDP-N-acetylmuramate → ADP + H+ + Phosphate + UDP-N-acetylmuramoyl-L-alanyl-D-gamma-glutamyl-meso-2,6-diaminopimelate in the cytosol. UDP-N-acetylmuramate:L-alanyl-gamma-D-glutamyl-meso-diaminopimelate ligase, encoded by WP_068712961.1.

Genes: WP_068710743.1, WP_068710744.1, WP_068711088.1, WP_082782570.1, WP_082782571.1, WP_068713091.1, WP_068710789.1, WP_068711012.1, WP_068711642.1, WP_082782524.1, WP_068712090.1, WP_068712961.1